Galactose metabolism in Lactobacillus kalixensis DSM 16043

Class: Carbohydrate metabolism. Proteins placed by automatic annotation (unreviewed entries).

Member: galactokinase (EC 2.7.1.6). Genes: galK (FC46_GL000455, A0A0R1U9F6)
  alpha-D-galactose + ATP = alpha-D-galactose 1-phosphate + ADP + H(+) [RHEA:13553]
Member: UDP-glucose--hexose-1-phosphate uridylyltransferase (EC 2.7.7.12). Genes: galT (FC46_GL000456, A0A0R1U9G1)
  alpha-D-galactose 1-phosphate + UDP-alpha-D-glucose = alpha-D-glucose 1-phosphate + UDP-alpha-D-galactose [RHEA:13989]
Member: UDP-glucose 4-epimerase (EC 5.1.3.2). Genes: FC46_GL000447 (A0A0R1U9Z3)
  UDP-alpha-D-glucose = UDP-alpha-D-galactose [RHEA:22168]
